# Lysine degradation - Coccidioides immitis
KEGG pathway cim00310
Organism: Coccidioides immitis (Eukaryotes > Fungi > Ascomycetes > Eurotiomycetes)
Projected from a reference pathway through KEGG orthologs, so not all of it need apply to this organism.
Class: Metabolism > Amino acid metabolism

[Reactions]
  5-Oxopentanoate <=> Glutarate. 5-Oxopentanoate + NAD+ + H2O <=> Glutarate + NADH + H+ (R02401, EC 1.2.1.20). Catalysed by succinate-semialdehyde dehydrogenase / glutarate-semialdehyde dehydrogenase: CIMG_04649, CIMG_08822.
  Glutaryl-CoA => Crotonoyl-CoA. Glutaryl-CoA + Electron-transferring flavoprotein <=> Crotonoyl-CoA + Reduced electron-transferring flavoprotein + CO2 (R02488, EC 1.3.8.6). Catalysed by glutaryl-CoA dehydrogenase: CIMG_00502.
  Crotonoyl-CoA => (S)-3-Hydroxybutanoyl-CoA. (S)-3-Hydroxybutanoyl-CoA <=> Crotonoyl-CoA + H2O (R03026, EC 4.2.1.17). Catalysed by enoyl-CoA hydratase: CIMG_04332.
  Acetoacetyl-CoA => Acetyl-CoA. 2 Acetyl-CoA <=> CoA + Acetoacetyl-CoA (R00238, EC 2.3.1.9). Catalysed by acetyl-CoA C-acetyltransferase: CIMG_02874, CIMG_02262.
  [Dihydrolipoyllysine-residue succinyltransferase] S-glutaryldihydrolipoyllysine => Glutaryl-CoA. Glutaryl-CoA + Enzyme N6-(dihydrolipoyl)lysine <=> CoA + [Dihydrolipoyllysine-residue succinyltransferase] S-glutaryldihydrolipoyllysine (R02571, EC 2.3.1.61). Catalysed by 2-oxoglutarate dehydrogenase E2 component (dihydrolipoamide succinyltransferase): CIMG_02130.
  Enzyme N6-(dihydrolipoyl)lysine => Enzyme N6-(lipoyl)lysine. Enzyme N6-(dihydrolipoyl)lysine + NAD+ <=> Enzyme N6-(lipoyl)lysine + NADH + H+ (R07618, EC 1.8.1.4). Catalysed by dihydrolipoyl dehydrogenase: CIMG_05551.
  L-Lysine => N6-(L-1,3-Dicarboxypropyl)-L-lysine. N6-(L-1,3-Dicarboxypropyl)-L-lysine + NAD+ + H2O <=> L-Lysine + 2-Oxoglutarate + NADH + H+ (R00715, EC 1.5.1.7). Catalysed by saccharopine dehydrogenase (NAD+, L-lysine forming): CIMG_00116.
  N6-(L-1,3-Dicarboxypropyl)-L-lysine <=> L-2-Aminoadipate 6-semialdehyde. N6-(L-1,3-Dicarboxypropyl)-L-lysine + NADP+ + H2O <=> L-Glutamate + L-2-Aminoadipate 6-semialdehyde + NADPH + H+ (R02315, EC 1.5.1.10). Catalysed by saccharopine dehydrogenase (NADP+, L-glutamate forming): CIMG_01555.
  L-Pipecolate => (S)-2,3,4,5-Tetrahydropyridine-2-carboxylate. L-Pipecolate + Oxygen <=> (S)-2,3,4,5-Tetrahydropyridine-2-carboxylate + Hydrogen peroxide (R02204, EC 1.5.3.7). Catalysed by sarcosine oxidase / L-pipecolate oxidase: CIMG_03554.
  Protein lysine => Protein N6-methyl-L-lysine. Protein lysine + S-Adenosyl-L-methionine <=> Protein N6-methyl-L-lysine + S-Adenosyl-L-homocysteine (R03875, EC 2.1.1.354, 2.1.1.355, 2.1.1.359, 2.1.1.360). Catalysed by [histone H3]-lysine4 N-trimethyltransferase ASH1L: CIMG_00441; [histone H3]-lysine9 N-trimethyltransferase SUV39H: CIMG_06955; [histone H3]-lysine4 N-trimethyltransferase SETD1: CIMG_07257; [histone H3]-lysine79 N-trimethyltransferase: CIMG_09225; [histone H3]-lysine36 N-trimethyltransferase: CIMG_06210.
  Protein N6-methyl-L-lysine => Protein N6,N6-dimethyl-L-lysine. S-Adenosyl-L-methionine + Protein N6-methyl-L-lysine <=> S-Adenosyl-L-homocysteine + Protein N6,N6-dimethyl-L-lysine (R04866, EC 2.1.1.354, 2.1.1.355, 2.1.1.359, 2.1.1.360, 2.1.1.362). Catalysed by [histone H3]-lysine4 N-trimethyltransferase ASH1L: CIMG_00441; [histone H3]-lysine9 N-trimethyltransferase SUV39H: CIMG_06955; [histone H3]-lysine4 N-trimethyltransferase SETD1: CIMG_07257; [histone H3]-lysine79 N-trimethyltransferase: CIMG_09225; [histone H4]-N-methyl-L-lysine20 N-methyltransferase: CIMG_00843; [histone H3]-lysine36 N-trimethyltransferase: CIMG_06210.
  Protein N6,N6-dimethyl-L-lysine => Protein N6,N6,N6-trimethyl-L-lysine. S-Adenosyl-L-methionine + Protein N6,N6-dimethyl-L-lysine <=> S-Adenosyl-L-homocysteine + Protein N6,N6,N6-trimethyl-L-lysine (R04867, EC 2.1.1.354, 2.1.1.355, 2.1.1.359, 2.1.1.360). Catalysed by [histone H3]-lysine4 N-trimethyltransferase ASH1L: CIMG_00441; [histone H3]-lysine9 N-trimethyltransferase SUV39H: CIMG_06955; [histone H3]-lysine4 N-trimethyltransferase SETD1: CIMG_07257; [histone H3]-lysine79 N-trimethyltransferase: CIMG_09225; [histone H3]-lysine36 N-trimethyltransferase: CIMG_06210.
  N6,N6,N6-Trimethyl-L-lysine => (3S)-3-Hydroxy-N6,N6,N6-trimethyl-L-lysine. N6,N6,N6-Trimethyl-L-lysine + 2-Oxoglutarate + Oxygen <=> (3S)-3-Hydroxy-N6,N6,N6-trimethyl-L-lysine + Succinate + CO2 (R03451, EC 1.14.11.8). Catalysed by trimethyllysine dioxygenase: CIMG_03536.
  4-Trimethylammoniobutanal => 4-Trimethylammoniobutanoate. 4-Trimethylammoniobutanal + NAD+ + H2O <=> 4-Trimethylammoniobutanoate + NADH + H+ (R03283, EC 1.2.1.3). Catalysed by aldehyde dehydrogenase (NAD+): CIMG_09637, CIMG_09805, CIMG_08871.
